Tricarboxylic acid cycle in Prodigiosinella confusarubida

Class: Carbohydrate metabolism. Proteins placed by automatic annotation (unreviewed entries).

Sub-pathway: isocitrate from oxaloacetate
Step 1 of 2: citrate synthase (unknown stereospecificity) (EC 2.3.3.16); citrate (Si)-synthase (EC 2.3.3.1). Genes: gltA (Ser39006_009790, A0A2I5T677), gltA (Ser39006_018120, A0A2I5TMU2)
  oxaloacetate + acetyl-CoA + H2O = citrate + CoA + H(+) [RHEA:16845]
Step 2 of 2: aconitate hydratase (EC 4.2.1.3); 2-methylisocitrate dehydratase (EC 4.2.1.99). Genes: acnB (Ser39006_006310, A0A2I5T4I2), acnB (Ser39006_011325, A0A2I5T738), acnA (Ser39006_012310, A0A2I5T7H1)
  citrate = D-threo-isocitrate [RHEA:10336]
  (2S,3R)-3-hydroxybutane-1,2,3-tricarboxylate = 2-methyl-cis-aconitate + H2O [RHEA:17941]

Sub-pathway: succinate from succinyl-CoA (ligase route)
Step 1 of 1: succinate--CoA ligase (ADP-forming) (EC 6.2.1.5); succinate--CoA ligase (GDP-forming) (EC 6.2.1.4). Genes: sucC (Ser39006_018085, A0A2I5TAF3), sucD (Ser39006_018080, A0A2I5TMS3)
  succinate + ATP + CoA = succinyl-CoA + ADP + phosphate [RHEA:17661]
  GTP + succinate + CoA = succinyl-CoA + GDP + phosphate [RHEA:22120]

Sub-pathway: fumarate from succinate (eukaryal route)
Step 1 of 1: succinate dehydrogenase (EC 1.3.5.1). Genes: Ser39006_018105 (A0A2I5TAG8)
  a quinone + succinate = fumarate + a quinol [RHEA:40523]

Sub-pathway: (S)-malate from fumarate
Step 1 of 1: fumarate hydratase (EC 4.2.1.2). Genes: fumC (Ser39006_013645, A0A2I5TKI6)
  (S)-malate = fumarate + H2O [RHEA:12460]

Not placed at a step:
Other members. Genes: sdhD (Ser39006_018110, G4V4G5)
